# beta-Lactam resistance - Collimonas arenae
KEGG pathway care01501
Organism: Collimonas arenae (Prokaryotes > Bacteria > Betaproteobacteria > Collimonas)
Genes are placed on KEGG's reference pathway by orthology. The organism may not use every step.
Class: Human Diseases > Drug resistance: antimicrobial

The beta-lactam antibiotics are the most widely used group of antibiotics, which exert their effect by interfering with the structural crosslinking of peptidoglycans in bacterial cell walls. Over the past decades, a rapid increase in the number of beta-lactam-resistant clinical isolates is observed. Bacterial resistance to beta-lactam antibiotics can be achieved by any of the following strategies: producing inactivating enzymes called beta-lactamases, altering the beta-lactam targets of penicillin-binding proteins (PBPs), reducing transport of beta-lactams into the periplasmic space via changes in porins, and using the mechanisms for exclusion of beta-lactams by way of efflux pumps. Resistance may result from intrinsic properties of organisms, through gene mutations, and through plasmid- and transposon-specified genes.

Interactions and regulation (reference wiring, genes placed by orthology):
UDPMurNAc(oyl-L-Ala-D-gamma-Glu-L-Lys-D-Ala-D-Ala) inhibits LT85_3389 [ampR].
LT85_3389 [ampR] represses expression of LT85_1566 [ampC]/LT85_2821 [ampC].
LT85_1988 [ompU] activates beta-Lactam antibiotics.
beta-Lactam antibiotics inhibits LT85_0444 [mrcA]/LT85_0547 [mrcA]/LT85_1817 [mrcA], LT85_4684 [mrdA], ftsI and the complex of cmeB + cmeA/LT85_3200 [acrA]/LT85_1726 [acrA] + lapE/cmEC/LT85_0926 [tolC].
beta-Lactam antibiotics indirectly activates ampG.
ampG indirectly activates LT85_1583 [nagZ]/LT85_1712 [nagZ].
LT85_1583 [nagZ]/LT85_1712 [nagZ] indirectly inhibits LT85_3389 [ampR].
LT85_1566 [ampC]/LT85_2821 [ampC] inhibits beta-Lactam antibiotics.
LT85_2818 [oxa] inhibits beta-Lactam antibiotics.
LT85_3388 [penP] inhibits beta-Lactam antibiotics.

Genes:
LT85_1988: Outer membrane protein [K08720]
ampG (LT85_4724): AmpG permease [K08218]
ampG (LT85_1584): AmpG permease [K08218]
LT85_1583: Beta-hexosaminidase [K01207; EC 3.2.1.52]
LT85_1712: Beta N-acetyl-glucosaminidase [K01207; EC 3.2.1.52]
LT85_3389: Glycine cleavage system transcriptional activator [K17850]
LT85_1566: Beta-lactamase [K01467; EC 3.5.2.6]
LT85_2821: Beta-lactamase [K01467; EC 3.5.2.6]
LT85_3388: Beta-lactamase [K17836; EC 3.5.2.6]
cmeA (LT85_0924): RND efflux system [K03585]
LT85_3200: Membrane fusion protein of RND family multidrug efflux pump [K03585]
LT85_1726: Cobalt/zinc/cadmium efflux RND transporter [K03585]
cmeB (LT85_0923): RND efflux system [K18138]
cmEC (LT85_0922): RND efflux system [K18139]
lapE (LT85_3991): Type I secretion system [K12340]
LT85_0926: Type I secretion outer membrane protein [K12340]
LT85_0444: Multimodular transpeptidase-transglycosylase [K05366; EC 2.4.99.28, 3.4.16.4]
LT85_0547: Multimodular transpeptidase-transglycosylase [K05366; EC 2.4.99.28, 3.4.16.4]
LT85_1817: Multimodular transpeptidase-transglycosylase [K05366; EC 2.4.99.28, 3.4.16.4]
LT85_4684: Penicillin-binding protein 2 (PBP-2) [K05515; EC 3.4.16.4]
ftsI (LT85_4498): Cell division protein FtsI [Peptidoglycan synthetase] [K03587; EC 3.4.16.4]
LT85_2818: Beta-lactamase class D [K17838; EC 3.5.2.6]

Related pathways:
Peptidoglycan biosynthesis
